Organism: Desulfitobacterium metallireducens DSM 15288. Proteins placed by automatic annotation (unreviewed entries).

Sub-pathway: iminoaspartate from L-aspartate (oxidase route)
Step 1 of 1: L-aspartate oxidase (EC 1.4.3.16). Genes: DESME_02735 (W0E990)
  L-aspartate + O2 = iminosuccinate + H2O2 [RHEA:25876]

Sub-pathway: nicotinate D-ribonucleotide from nicotinate
Step 1 of 1: nicotinate phosphoribosyltransferase (EC 6.3.4.21). Genes: DESME_01840 (W0E8U9)
  5-phospho-alpha-D-ribose 1-diphosphate + nicotinate + ATP + H2O = nicotinate beta-D-ribonucleotide + ADP + phosphate + diphosphate [RHEA:36163]

Sub-pathway: quinolinate from iminoaspartate
Step 1 of 1: quinolinate synthase (EC 2.5.1.72). Genes: nadA (DESME_02745, W0E5F0)
  iminosuccinate + dihydroxyacetone phosphate = quinolinate + phosphate + 2 H2O + H(+) [RHEA:25888]

Sub-pathway: nicotinate D-ribonucleotide from quinolinate
Step 1 of 1: nicotinate-nucleotide diphosphorylase (carboxylating) (EC 2.4.2.19). Genes: DESME_02740 (W0EA35)
  nicotinate beta-D-ribonucleotide + CO2 + diphosphate = quinolinate + 5-phospho-alpha-D-ribose 1-diphosphate + 2 H(+) [RHEA:12733]

Sub-pathway: deamido-NAD(+) from nicotinate D-ribonucleotide
Step 1 of 1: nicotinate-nucleotide adenylyltransferase (EC 2.7.7.18). Genes: nadD (DESME_13290, W0EAJ5)
  nicotinate beta-D-ribonucleotide + ATP + H(+) = deamido-NAD(+) + diphosphate [RHEA:22860]

Sub-pathway: NAD(+) from deamido-NAD(+) (ammonia route)
Step 1 of 1: NAD(+) synthase (EC 6.3.1.5). Genes: nadE (DESME_01845, W0E9Q5)
  deamido-NAD(+) + NH4(+) + ATP = AMP + diphosphate + NAD(+) + H(+) [RHEA:21188]

Pathway: NAD(+) biosynthesis (cofactor biosynthesis) in Desulfitobacterium metallireducens DSM 15288.
